Muscarinic acetylcholine receptor M1 (Chrm1, UniProt Q8BJN3)

Organism: Mus musculus

Function:
The muscarinic acetylcholine receptor mediates various cellular responses, including inhibition of adenylate cyclase, breakdown of phosphoinositides and modulation of potassium channels through the action of G proteins. Primary transducing effect is Pi turnover.

Regulation:
[Muscarinic acetylcholine receptor M1:5-hydroxytryptamine receptor 2C:Gαq:Guanine nucleotide-binding protein G(I)/G(S)/G(T) subunit beta-1:Guanine nucleotide-binding protein G(T) subunit gamma-T1:Tubby protein homolog] activates (+) [Gαq:1-phosphatidylinositol 4,5-bisphosphate phosphodiesterase beta1:Tubby protein homolog:PIP2 [3H]]